Redox Metabolism in Mycobacterium acapulcensis CSURP1424
Subsystem of EMBL GEMs Mycobacterium acapulcensis CSURP1424, a genome-scale metabolic model of Mycobacterium acapulcensis CSURP1424. It holds 9 reactions and 13 genes.
The model file names no subsystems; reactions are grouped by the subsystem or pathway that their identifiers have in BiGG, VMH, KEGG or MetaCyc, so a group may be only a fragment of its pathway.

1. BMNMSHS
   Mycothiol (reduced) + Bimane → 2 H+ + Bimane conjugated mycothiol (mtb)  (cytosol)

2. Cys-1D-myo-inositol 2-deoxy-D-glucopyranoside synthase (CIGAMS)
   ATP + L-Cysteine + 1D-myo-inositol 2-deoxy-D-glucopyranoside → AMP + 2 H+ + Diphosphate + Cys-1D-myo-inositol 2-deoxy-D-glucopyranoside  (cytosol)
   Genes: WP_066808597.1

3. CYTBD2
   2 H+ [cytosol] + Menaquinol 8 [cytosol] + 0.5 O2 [cytosol] → H2O [cytosol] + Menaquinone 8 [cytosol] + 2 H+ [extracellular space]
   Genes: WP_064419770.1 and WP_064426689.1 and WP_066808952.1 and WP_083997577.1

4. MYCTR
   Nicotinamide adenine dinucleotide phosphate + 2 Mycothiol (reduced) ⇌ H+ + Nicotinamide adenine dinucleotide phosphate - reduced + Mycothiol (oxidized - dimer)  (cytosol)
   Genes: WP_066809249.1

5. MYCTR2
   Oxidized glutathione + 2 Mycothiol (reduced) ⇌ 2 Reduced glutathione + Mycothiol (oxidized - dimer)  (cytosol)
   Genes: WP_066809249.1

6. Peroxidase (multiple substrates) (PRDX), EC 1.11.1.7
   Hydrogen peroxide + Methanol → Formaldehyde + 2 H2O  (cytosol)
   Genes: WP_066808750.1

7. Aldehyde dehydrogenase  formaldehyde  NAD (ALDD1), EC 1.2.1.46
   Formaldehyde + H2O + Nicotinamide adenine dinucleotide → Formate + 2 H+ + Nicotinamide adenine dinucleotide - reduced  (cytosol)
   Genes: WP_064394101.1 or WP_064418014.1 or WP_064419789.1 or WP_066809438.1 or WP_066810694.1

8. FORMCOAL
   ATP + Coenzyme A + Formate → AMP + Formyl-CoA + Diphosphate  (cytosol)

9. Formyl coa hydrolase (FCOAH2), EC 3.1.2.10
   Formyl-CoA + H2O → Coenzyme A + Formate + H+  (cytosol)
   Genes: WP_064417049.1

Genes: WP_064394101.1, WP_064418014.1, WP_064419789.1, WP_066809438.1, WP_066810694.1, WP_066808597.1, WP_064419770.1, WP_064426689.1, WP_066808952.1, WP_083997577.1, WP_064417049.1, WP_066809249.1, WP_066808750.1